Organism: Lingula anatina. Proteins placed by automatic annotation (unreviewed entries).

Sub-pathway: alpha-D-mannose 1-phosphate from D-fructose 6-phosphate
Step 1 of 2: mannose-6-phosphate isomerase (EC 5.3.1.8). Genes: LOC106157461 (A0A1S3HRC0), LOC106178737 (A0A1S3K4D3)
  D-mannose 6-phosphate = D-fructose 6-phosphate [RHEA:12356]
Step 2 of 2: phosphomannomutase (EC 5.4.2.8). Genes: LOC106153804 (A0A1S3HCV3), LOC106181182 (A0A1S3KEL4)
  alpha-D-mannose 1-phosphate = D-mannose 6-phosphate [RHEA:11140]

Not placed at a step:
Other members. Genes: LOC106152870 (A0A1S3HAC6)

Pathway: GDP-alpha-D-mannose biosynthesis (nucleotide-sugar biosynthesis) in Lingula anatina.
